AGORA2 Enterococcus mundtii QU 25: genome-scale metabolic model of Enterococcus mundtii QU 25 (version 2.01)
AGORA2 reconstructs the metabolism of human-associated microbes: drafts from KBase/ModelSEED refined with the DEMETER pipeline (Heinken et al. 2023, PMID 36658342).

The model has 1032 reactions, 938 metabolites and 682 genes. Metabolites by compartment: cytosol 808, extracellular space 130.

Subsystems (reactions, genes):
- Transport, extracellular: 142, 169
- Exchange/demand reaction: 142, 120
- Glycerophospholipid metabolism: 111, 17
- Fatty acid synthesis: 101, 6
- Cell wall biosynthesis: 58, 25
- Nucleotide interconversion: 53, 30
- Glycolysis/gluconeogenesis: 30, 39
- Pentose phosphate pathway: 26, 28
- Pyrimidine synthesis: 23, 18
- Pyruvate metabolism: 19, 22
- Ubiquinone and other terpenoid-quinone biosynthesis: 19, 7
- Peptide metabolism: 18, 3
- Terpenoid backbone biosynthesis: 14, 6
- Methionine and cysteine metabolism: 12, 13
- Fructose and mannose metabolism: 12, 12
- Arginine and proline metabolism: 11, 12
- Purine synthesis: 11, 12
- Aminosugar metabolism: 11, 12
- Galactose metabolism: 10, 13
- Vitamin B2 metabolism: 10, 8
- Folate metabolism: 10, 7
- NAD metabolism: 10, 9
- Pentose and glucuronate interconversions: 9, 9
- Fatty acid oxidation: 9, 5
- Valine, leucine, and isoleucine metabolism: 9, 5
- Starch and sucrose metabolism: 9, 8
- CoA synthesis: 8, 7
- Phenylalanine metabolism: 8, 8
- Citric acid cycle: 8, 6
- Purine catabolism: 7, 7
- Alanine and aspartate metabolism: 7, 7
- Glycine, serine, alanine, and threonine metabolism: 7, 6
- Vitamin B12 metabolism: 6, 0
- Pyrimidine catabolism: 6, 4
- Thiamine metabolism: 6, 8
- Lysine metabolism: 5, 4
- Plant polysaccharide degradation: 5, 3
- Reactions with no subsystem: 5, 6
- Propanoate metabolism: 4, 4
- Nucleotide salvage pathway: 4, 4
- Glutathione metabolism: 4, 5
- Cholesterol metabolism: 4, 4
- Squalene and cholesterol synthesis: 4, 4
- Glyoxylate and dicarboxylate metabolism: 4, 3
- Beta-alanine metabolism: 3, 1
- Glutamate metabolism: 3, 3
- Inositol phosphate metabolism: 3, 1
- Tyrosine metabolism: 3, 3
- ROS detoxification: 3, 3
- Butanoate metabolism: 2, 2
- Biotin metabolism: 2, 4
- Vitamin B6 metabolism: 2, 1
- Nucleotide sugar metabolism: 2, 3
- Urea cycle: 2, 1
- Unassigned: 2, 4
- Benzoate degradation: 1, 1
- Tryptophan metabolism: 1, 1
- Phosphonate and phosphinate metabolism: 1, 1
- Ascorbate and aldarate metabolism: 1, 1
- Heme synthesis: 1, 1
- tRNA Charging: 1, 1
- Miscellaneous: 1, 0
- Histidine metabolism: 1, 1
- Aminophosphonate metabolism: 1, 1
- Oxidative phosphorylation: 1, 1
- Lipoate metabolism: 1, 1
- Lipopolysaccharide biosynthesis: 1, 1
- Others: 1, 1
- Sulfur metabolism: 1, 2